Wolbachia endosymbiont of Zygogramma bicolorata isolate wolb-BP23

Carbohydrate-active enzymes of this genome, by CAZy family (locus or protein name [GenBank protein]).
Taxonomy ID: 3134048
Lineage: cellular organisms; Bacteria; Pseudomonadati; Pseudomonadota; Alphaproteobacteria; Rickettsiales; Anaplasmataceae; Wolbachieae; Wolbachia; unclassified Wolbachia
Glycoside Hydrolases (GH) in 2 proteins; GlycosylTransferases (GT) in 4 proteins; Carbohydrate Esterases (CE) in 1 proteins

GH25
  WKH12_02915 [XXB89452.1]
GHnc
  WKH12_00090 [XXB88964.1]
GT2
  WKH12_06200 [XXB89559.1]
GT28
  WKH12_01550 (MurG) [XXB89216.1]
GT119
  WKH12_00180 [XXB88981.1]
  WKH12_02595 (RodA) [XXB89395.1]
CE4
  WKH12_05320 [XXB88724.1]